# Terpenoid backbone biosynthesis - Komagataeibacter saccharivorans
KEGG pathway ksc00900
Organism: Komagataeibacter saccharivorans (Prokaryotes > Bacteria > Alphaproteobacteria > Komagataeibacter)
Derived from the reference map by orthology, which does not show that the pathway is active here.
Class: Metabolism > Metabolism of terpenoids and polyketides

C5 isoprenoid biosynthesis, non-mevalonate pathway (module M00096, partly present)
(1) D-Glyceraldehyde 3-phosphate + Pyruvate <=> 1-Deoxy-D-xylulose 5-phosphate. Pyruvate + D-Glyceraldehyde 3-phosphate <=> 1-Deoxy-D-xylulose 5-phosphate + CO2 (R05636, EC 2.2.1.7). Catalysed by 1-deoxy-D-xylulose-5-phosphate synthase: dxs_1 (CD178_01394), dxs_2 (CD178_02286).
(2) 1-Deoxy-D-xylulose 5-phosphate => 2-C-Methyl-D-erythritol 4-phosphate. 2-C-Methyl-D-erythritol 4-phosphate + NADP+ <=> 1-Deoxy-D-xylulose 5-phosphate + NADPH + H+ (R05688, EC 1.1.1.267). Catalysed by 1-deoxy-D-xylulose-5-phosphate reductoisomerase: dxr (CD178_00494).
(3) 2-C-Methyl-D-erythritol 4-phosphate => 4-(Cytidine 5'-diphospho)-2-C-methyl-D-erythritol. 2-C-Methyl-D-erythritol 4-phosphate + CTP <=> 4-(Cytidine 5'-diphospho)-2-C-methyl-D-erythritol + Diphosphate (R05633, EC 2.7.7.60). Catalysed by 2-C-methyl-D-erythritol 4-phosphate cytidylyltransferase / 2-C-methyl-D-erythritol 2,4-cyclodiphosphate synthase: ispDF (CD178_00592).
(4) 4-(Cytidine 5'-diphospho)-2-C-methyl-D-erythritol => 2-Phospho-4-(cytidine 5'-diphospho)-2-C-methyl-D-erythritol. 4-(Cytidine 5'-diphospho)-2-C-methyl-D-erythritol + ATP <=> 2-Phospho-4-(cytidine 5'-diphospho)-2-C-methyl-D-erythritol + ADP (R05634, EC 2.7.1.148). Catalysed by 4-diphosphocytidyl-2-C-methyl-D-erythritol kinase: ispE (CD178_01400).
(5) 2-Phospho-4-(cytidine 5'-diphospho)-2-C-methyl-D-erythritol => 2-C-Methyl-D-erythritol 2,4-cyclodiphosphate. 2-Phospho-4-(cytidine 5'-diphospho)-2-C-methyl-D-erythritol <=> 2-C-Methyl-D-erythritol 2,4-cyclodiphosphate + CMP (R05637, EC 4.6.1.12). Catalysed by 2-C-methyl-D-erythritol 4-phosphate cytidylyltransferase / 2-C-methyl-D-erythritol 2,4-cyclodiphosphate synthase: ispDF.
(6) 2-C-Methyl-D-erythritol 2,4-cyclodiphosphate => 1-Hydroxy-2-methyl-2-butenyl 4-diphosphate. 2-C-Methyl-D-erythritol 2,4-cyclodiphosphate + 2 Reduced ferredoxin <=> 1-Hydroxy-2-methyl-2-butenyl 4-diphosphate + H2O + 2 Oxidized ferredoxin (R08689, EC 1.17.7.1). Catalysed by (E)-4-hydroxy-3-methylbut-2-enyl-diphosphate synthase: ispG (CD178_02379). Alternatively: 1-Hydroxy-2-methyl-2-butenyl 4-diphosphate + H2O + Oxidized flavodoxin <=> 2-C-Methyl-D-erythritol 2,4-cyclodiphosphate + Reduced flavodoxin (R10859, EC 1.17.7.3). Catalysed by (E)-4-hydroxy-3-methylbut-2-enyl-diphosphate synthase: ispG.
(7) 1-Hydroxy-2-methyl-2-butenyl 4-diphosphate => Isopentenyl diphosphate. 1-Hydroxy-2-methyl-2-butenyl 4-diphosphate + 2 Reduced ferredoxin + 2 H+ <=> Isopentenyl diphosphate + 2 Oxidized ferredoxin + H2O (R05884, EC 1.17.7.4). Catalysed by 4-hydroxy-3-methylbut-2-en-1-yl diphosphate reductase: ispH (CD178_01956).
(8) Isopentenyl diphosphate <=> Dimethylallyl diphosphate. Reaction R01123. No gene is listed for this step.

C10-C20 isoprenoid biosynthesis, bacteria (module M00364, partly present)
(1) Dimethylallyl diphosphate + Isopentenyl diphosphate => Geranyl diphosphate. Dimethylallyl diphosphate + Isopentenyl diphosphate <=> Diphosphate + Geranyl diphosphate (R01658, EC 2.5.1.1). Catalysed by farnesyl diphosphate synthase: CD178_02287.
(2) Geranyl diphosphate + Isopentenyl diphosphate => trans,trans-Farnesyl diphosphate. Geranyl diphosphate + Isopentenyl diphosphate <=> Diphosphate + trans,trans-Farnesyl diphosphate (R02003, EC 2.5.1.10). Catalysed by farnesyl diphosphate synthase: CD178_02287.
(3) trans,trans-Farnesyl diphosphate + Isopentenyl diphosphate => Geranylgeranyl diphosphate. Reaction R02061. No gene is listed for this step.

Further reactions
* trans-Anhydromevalonate 5-phosphate => Isopentenyl phosphate. trans-Anhydromevalonate 5-phosphate <=> Isopentenyl phosphate + CO2 (R12895, EC 4.1.1.126). Catalysed by flavin prenyltransferase: bsdB (CD178_00299).
* 1-Hydroxy-2-methyl-2-butenyl 4-diphosphate => Dimethylallyl diphosphate. Dimethylallyl diphosphate + 2 Oxidized ferredoxin + H2O <=> 1-Hydroxy-2-methyl-2-butenyl 4-diphosphate + 2 Reduced ferredoxin + 2 H+ (R08210, EC 1.17.7.4). Catalysed by 4-hydroxy-3-methylbut-2-en-1-yl diphosphate reductase: ispH.
* trans,trans-Farnesyl diphosphate => di-trans,poly-cis-Undecaprenyl diphosphate. trans,trans-Farnesyl diphosphate + 8 Isopentenyl diphosphate <=> di-trans,poly-cis-Undecaprenyl diphosphate + 8 Diphosphate (R06447, EC 2.5.1.31). Catalysed by undecaprenyl diphosphate synthase: ispU (CD178_00496).
* trans,trans-Farnesyl diphosphate => all-trans-Octaprenyl diphosphate. trans,trans-Farnesyl diphosphate + 5 Isopentenyl diphosphate <=> all-trans-Octaprenyl diphosphate + 5 Diphosphate (R09248, EC 2.5.1.90). Catalysed by octaprenyl-diphosphate synthase: ispB (CD178_02255).
